Energy Metabolism in Mobilibacterium timonense Marseille P3194
Subsystem of EMBL GEMs Mobilibacterium timonense Marseille P3194, a genome-scale metabolic model of Mobilibacterium timonense Marseille P3194. It holds 6 reactions and 7 genes.
The model file names no subsystems; reactions are grouped by the subsystem or pathway that their identifiers have in BiGG, VMH, KEGG or MetaCyc, so a group may be only a fragment of its pathway.

reaction | equation | compartment | EC | gene rule | PMID
FERIRDe: Quinon:iron(III) oxidoreductase | 2 Fe3+ [extracellular space] + Ubiquinol [cytosol] → 2 Fe2+ [extracellular space] + 2 H+ [extracellular space] + Ubiquinone [cytosol] | several | - | - | -
NADHDH: NADH dehydrogenase | 3 H+ [cytosol] + Nicotinamide adenine dinucleotide - reduced [cytosol] + Ubiquinone [cytosol] → Nicotinamide adenine dinucleotide [cytosol] + 2 H+ [extracellular space] + Ubiquinol [cytosol] | several | - | WP_077391021.1 or WP_077391032.1 or WP_077391033.1 or WP_077391036.1 | -
HYDFDN: Ferredoxin NADH linked hydrogenase | 3 H+ + Nicotinamide adenine dinucleotide - reduced + Ferredoxin (reduced form 4:2) → 2 H2 + Nicotinamide adenine dinucleotide + Ferredoxin (oxidized form 4:2) | cytosol | - | WP_077391032.1 and WP_077391033.1 and WP_077391036.1 | -
HYDFDN2r: Ferredoxin NADPH linked hydrogenase | 2 H2 + Nicotinamide adenine dinucleotide phosphate + Ferredoxin (oxidized form 4:2) ⇌ 3 H+ + Nicotinamide adenine dinucleotide phosphate - reduced + Ferredoxin (reduced form 4:2) | cytosol | - | WP_077391032.1 and WP_077391033.1 and WP_077391036.1 | -
RDXR: Rubredoxin oxidoreductase | Nicotinamide adenine dinucleotide - reduced + 2 Rubredoxin oxidized → H+ + Nicotinamide adenine dinucleotide + 2 Rubredoxin reduced | cytosol | - | (WP_077391117.1 and WP_077391237.1) or (WP_077391237.1 and WP_077391380.1) | -
ROO: Rubredoxin oxygen reductase | 4 H+ + O2 + 4 Rubredoxin reduced → 2 H2O + 4 Rubredoxin oxidized | cytosol | - | - | -

Genes: WP_077391032.1, WP_077391033.1, WP_077391036.1, WP_077391021.1, WP_077391117.1, WP_077391237.1, WP_077391380.1